EMBL GEMs Fulvivirga imtechensis AK7: Carbohydrates and related molecules
Organism: Fulvivirga imtechensis AK7
5 reactions and 3 genes.
The model file names no subsystems; reactions are grouped by the subsystem or pathway that their identifiers have in BiGG, VMH, KEGG or MetaCyc, so a group may be only a fragment of its pathway.

- H2O + NAD+ + Propanal -> 2 H+ + NADH + Propionate (n-C3:0) in the cytosol. Aldehyde dehydrogenase  propanal  NAD, encoded by WP_009578444.1.
- L-Arabinose + H+ + NADPH <-> NADP+ + L Arabinitol in the cytosol. Arabinose reductase (EC 1.1.1.2, 1.1.1.21), encoded by WP_009578366.1.
- H2O + Formamide -> Formate + Ammonium in the cytosol. FORAMD (EC 3.5.1.49), no gene assigned.
- 2-Methylcitrate <-> Methylisocitrate in the cytosol. Methyl cis aconitase, no gene assigned.
- 2 H2O + Dextrin -> 2 D-Glucose in the cytosol. Maltodextrin glucosidase  dextrin, encoded by WP_009579969.1.